CMP-3-deoxy-D-manno-octulosonate biosynthesis in Saonia flava

Class: Nucleotide-sugar biosynthesis. Proteins placed by automatic annotation (unreviewed entries).

Sub-pathway: CMP-3-deoxy-D-manno-octulosonate from 3-deoxy-D-manno-octulosonate and CTP
Step 1 of 1: 3-deoxy-manno-octulosonate cytidylyltransferase (EC 2.7.7.38). Genes: kdsB (GGR42_000894, A0A846QV44)
  3-deoxy-alpha-D-manno-oct-2-ulosonate + CTP = CMP-3-deoxy-beta-D-manno-octulosonate + diphosphate [RHEA:23448]
